Organism: Deinococcus detaillensis. Proteins placed by automatic annotation (unreviewed entries).

Sub-pathway: L-alanine and anthranilate from L-kynurenine
Step 1 of 1: kynureninase (EC 3.7.1.3). Genes: kynU (FNU79_12815, A0A553US02)
  3-hydroxy-L-kynurenine + H2O = 3-hydroxyanthranilate + L-alanine + H(+) [RHEA:25143]
  L-kynurenine + H2O = anthranilate + L-alanine + H(+) [RHEA:16813]

Pathway: L-kynurenine degradation (amino-acid degradation) in Deinococcus detaillensis.
